Gut microbiome atlas model msp_1613: Pantothenate and CoA biosynthesis
Organism: unclassified Selenomonadaceae (metagenomic species pangenome msp_1613)
13 reactions.
The model file names no subsystems; reactions are grouped by the subsystem or pathway that their identifiers have in BiGG, VMH, KEGG or MetaCyc, so a group may be only a fragment of its pathway.

1. 2-Acetolactate pyruvate-lyase (carboxylating), EC 2.2.1.6, 4.1.3.18
   2 Pyruvate + H+ => CO2 + ALCTT  (cytosol)

2. 2,3-Dihydroxy-3-methylbutanoate:NADP+ oxidoreductase (isomerizing), EC 1.1.1.86
   NADPH + H+ + ALCTT => NADP + 2,3-Dihydroxy-isovalerate  (cytosol)

3. 2,3-Dihydroxy-3-methylbutanoate hydro-lyase, EC 4.2.1.9
   2,3-Dihydroxy-isovalerate => H2O + 3-Methyl-2-oxobutanoate  (cytosol)

4. 5,10-Methylenetetrahydrofolate:3-methyl-2-oxobutanoate, EC 2.1.2.11
   H2O + 3-Methyl-2-oxobutanoate + 5-10-Methylenetetrahydrofolate <=> Tetrahydrofolate + 2-Dehydropantoate  (cytosol)

5. (R)-Pantoate:NADP+ 2-oxidoreductase, EC 1.1.1.169
   NADPH + H+ + 2-Dehydropantoate => NADP + Pantoate  (cytosol)

6. ATP:pantothenate 4'-phosphotransferase, EC 2.7.1.33, 2.7.1.34
   ATP + Pantetheine => ADP + Phosphopantetheine  (cytosol)

7. ATP:pantetheine-4'-phosphate adenylyltransferase, EC 2.7.7.3
   ATP + Phosphopantetheine <=> PPi + Dephospho-CoA  (cytosol)

8. ATP:dephospho-CoA 3'-phosphotransferase, EC 2.7.1.24
   ATP + Dephospho-CoA => ADP + CoA  (cytosol)

9. ATP:pantothenate 4'-phosphotransferase, EC 2.7.1.33
   ATP + N-Pantothenoylcysteine <=> ADP + (R)-4'-Phosphopantothenoyl-L-cysteine  (cytosol)

10. N-[(R)-4'-Phosphopantothenoyl]-L-cysteine carboxy-lyase, EC 4.1.1.36
   H+ + (R)-4'-Phosphopantothenoyl-L-cysteine => CO2 + Phosphopantetheine  (cytosol)

11. CoA:apo-[acyl-carrier-protein] pantetheinephosphotransferase, EC 2.7.8.7
   CoA + apo-ACP => Adenosine 3-5-bisphosphate + ACP  (cytosol)

12. ATP:pantothenate 4'-phosphotransferase, EC 2.7.1.33
   ATP + PAN => ADP + 4-phosphopantothenate  (cytosol)

13. phosphopantothenate-cysteine ligase, EC 6.3.2.5
   CTP + L-Cysteine + 4-phosphopantothenate => PPi + CMP + (R)-4'-Phosphopantothenoyl-L-cysteine  (cytosol)